Organism: Escherichia coli 55989. Proteins placed by automatic annotation (unreviewed entries).

Member: phosphogluconate dehydratase (EC 4.2.1.12). Genes: edd (EC55989_2029, B7L7Q4)
  6-phospho-D-gluconate = 2-dehydro-3-deoxy-6-phospho-D-gluconate + H2O [RHEA:17277]

Pathway: Entner-Doudoroff pathway (carbohydrate metabolism) in Escherichia coli 55989.
